Organism: Lichenicola cladoniae PAMC 26569, genome GCF_013201075.1 (Alphaproteobacteria); 5 of 37 orthologous groups of one pathway present.

- MltE, Lytic murein transglycosylase or regulatory protein (may contain LysM/invasin domain), includes type III secretion system proteins IagB/IpgF/YsaH (COG0741): HN018_RS01845 (WP_171836111.1, 523 aa), HN018_RS09800 (WP_171834024.1, 751 aa), HN018_RS14765 (WP_171833337.1, 656 aa), HN018_RS20635 (WP_171837043.1, 421 aa)
- SctL, Flagellar biosynthesis/Type III secretion system stator protein FliH/YscL/OrgB/HrpE, SctL family (COG1317): HN018_RS00450 (WP_171837175.1, 228 aa)
- SctN, Flagellar biosynthesis/Type III secretion system ATPase FliI/YscN/InvC/EscN, SctN family (COG1157): HN018_RS00400 (WP_239479364.1, 441 aa)
- SctQ, Flagellar biosynthesis/Type III secretion system protein FliN/YscQ/SpaO/HrcQ, SctQ family (COG1886): HN018_RS00445 (WP_239479365.1, 107 aa)
- YopM, Type III secretion system effector YopM, contains leucine-rich repeats (COG4886): HN018_RS11805 (WP_171835577.1, 428 aa)
Not found in this genome: FlgN (COG3418), LcrH (COG6021), LcrQ (COG6030), SctA (COG6009), SctB (COG6010), SctD (COG6011), SctE (COG5613), SctF (COG6012), SctG (COG3126), SctI (COG6013), SctJ (COG4669), SctK (COG6014), SctO (COG6015), SctP (COG6016), SctR (COG4790), SctS (COG4794), SctT (COG4791), SctU (COG4792), SctV (COG4789), SctW (COG6017), SycN (COG6023), TyeA (COG6024), YlqH (COG2257), YopE (COG6025), YopH (COG5599), YopP (COG6026), YopR (COG6028), YopT (COG6029), YscB (COG6020), YscE (COG6019), YscG (COG6018), YscX (COG6022)

Pathway or system: Type III secretion system.
